Cell cycle organisation > DNA replication > elongation > DNA polymerase delta complex > component POLD1
Asparagus officinalis, MapMan bin assignment (PLAZA 5.0)

Identifier: 13.2.3.2.1
Parent bin: Cell cycle organisation > DNA replication > elongation > DNA polymerase delta complex

Genes assigned to this bin (1):
- evm.TU.AsparagusV1_09.643.V1.1
